Regulon: Zpz_sc00200.1.g00030.1.sm.mkhc targets
Species: Zoysia pacifica
Database: PlantRegMap
Method: promoter motif matches that lie in conserved elements or pass the FunTFBS conservation filter

Targets with a functional binding site (FunTFBS) (33):
Zpz_sc00009.1.g00160.1.am.mk, Zpz_sc00086.1.g00670.1.sm.mk, Zpz_sc00171.1.g00340.1.am.mkhc, Zpz_sc00214.1.g00160.1.am.mk, Zpz_sc00307.1.g00240.1.sm.mk, Zpz_sc00314.1.g00450.1.am.mk, Zpz_sc00327.1.g00130.1.am.mk, Zpz_sc00336.1.g00390.1.am.mk, Zpz_sc00339.1.g00120.1.sm.mkhc, Zpz_sc00424.1.g00150.1.sm.mk, Zpz_sc00425.1.g00310.1.am.mk, Zpz_sc00600.1.g00060.1.am.mk, Zpz_sc00712.1.g00160.1.am.mk, Zpz_sc00716.1.g00030.1.am.mkhc, Zpz_sc00834.1.g00010.1.sm.mkhc, Zpz_sc00935.1.g00050.1.sm.mkhc, Zpz_sc00958.1.g00060.1.am.mk, Zpz_sc00991.1.g00170.1.am.mk, Zpz_sc01054.1.g00080.1.am.mk, Zpz_sc01134.1.g00100.1.am.mk, Zpz_sc01446.1.g00080.1.am.mk, Zpz_sc01704.1.g00080.1.am.mk, Zpz_sc01930.1.g00150.1.am.mk, Zpz_sc01930.1.g00180.1.am.mk, Zpz_sc02082.1.g00060.1.am.mk,
Zpz_sc02620.1.g00060.1.sm.mkhc, Zpz_sc03332.1.g00030.1.sm.mkhc, Zpz_sc03555.1.g00030.1.sm.mk, Zpz_sc03776.1.g00020.1.am.mk, Zpz_sc03931.1.g00020.1.am.mk, Zpz_sc04041.1.g00010.1.sm.mkhc, Zpz_sc04292.1.g00020.1.am.mk, Zpz_sc05241.1.g00010.1.am.mk

Targets with a motif in a conserved element (182):
Zpz_sc01410.1.g00130.1.sm.mk, Zpz_sc02152.1.g00020.1.am.mk, Zpz_sc00232.1.g00530.1.es.mkhc, Zpz_sc00062.1.g00040.1.am.mk, Zpz_sc00134.1.g00190.1.am.mk, Zpz_sc00794.1.g00030.1.sm.mkhc, Zpz_sc01535.1.g00060.1.am.mk, Zpz_sc01938.1.g00150.1.am.mk, Zpz_sc04823.1.g00030.1.am.mk, Zpz_sc03976.1.g00010.1.sm.mkhc, Zpz_sc01696.1.g00110.1.am.mk, Zpz_sc02581.1.g00090.1.am.mk, Zpz_sc03024.1.g00010.1.sm.mk, Zpz_sc01282.1.g00230.1.sm.mkhc, Zpz_sc03158.1.g00010.1.am.mk, Zpz_sc01856.1.g00080.1.am.mk, Zpz_sc01149.1.g00180.1.am.mk, Zpz_sc03310.1.g00040.1.am.mk, Zpz_sc00107.1.g00040.1.am.mkhc, Zpz_sc00073.1.g00310.1.am.mk, Zpz_sc00159.1.g00150.1.am.mkhc, Zpz_sc00414.1.g00190.1.sm.mk, Zpz_sc00338.1.g00310.1.am.mk, Zpz_sc00007.1.g01090.1.am.mk, Zpz_sc01067.1.g00290.1.sm.mk,
Zpz_sc02957.1.g00070.1.am.mk, Zpz_sc01710.1.g00130.1.am.mk, Zpz_sc02237.1.g00020.1.am.mk, Zpz_sc01211.1.g00070.1.sm.mkhc, Zpz_sc01759.1.g00020.1.sm.mkhc, Zpz_sc00246.1.g00440.1.am.mkhc, Zpz_sc03295.1.g00010.1.sm.mk, Zpz_sc00764.1.g00180.1.es.mkhc, Zpz_sc00208.1.g00450.1.am.mk, Zpz_sc00560.1.g00210.1.am.mk, Zpz_sc00868.1.g00120.1.am.mkhc, Zpz_sc01170.1.g00180.1.am.mk, Zpz_sc04844.1.g00020.1.am.mk, Zpz_sc01499.1.g00090.1.sm.mkhc, Zpz_sc03693.1.g00020.1.am.mk, Zpz_sc01697.1.g00150.1.am.mk, Zpz_sc02152.1.g00030.1.sm.mkhc, Zpz_sc00725.1.g00220.1.am.mk, Zpz_sc02256.1.g00100.1.sm.mkhc, Zpz_sc00157.1.g00700.1.sm.mkhc, Zpz_sc02909.1.g00020.1.am.mk, Zpz_sc01942.1.g00110.1.am.mk, Zpz_sc00530.1.g00270.1.am.mkhc, Zpz_sc00403.1.g00310.1.es.mkhc, Zpz_sc03934.1.g00020.1.am.mk,
Zpz_sc01222.1.g00220.1.sm.mkhc, Zpz_sc00998.1.g00120.1.sm.mkhc, Zpz_sc00896.1.g00070.1.am.mk, Zpz_sc00060.1.g00230.1.am.mk, Zpz_sc00034.1.g00430.1.es.mkhc, Zpz_sc01674.1.g00030.1.am.mk, Zpz_sc00243.1.g00290.1.am.mk, Zpz_sc00636.1.g00070.1.sm.mk, Zpz_sc00438.1.g00150.1.sm.mkhc, Zpz_sc00920.1.g00050.1.am.mk, Zpz_sc01697.1.g00160.1.am.mkhc, Zpz_sc01132.1.g00250.1.am.mk, Zpz_sc00559.1.g00170.1.sm.mk, Zpz_sc03038.1.g00090.1.am.mk, Zpz_sc02204.1.g00020.1.sm.mkhc, Zpz_sc00168.1.g00330.1.sm.mk, Zpz_sc00769.1.g00190.1.am.mk, Zpz_sc00399.1.g00180.1.am.mk, Zpz_sc00228.1.g00150.1.sm.mk, Zpz_sc00712.1.g00140.1.am.mk, Zpz_sc00918.1.g00220.1.am.mk, Zpz_sc00146.1.g00630.1.am.mk, Zpz_sc00385.1.g00050.1.am.mk, Zpz_sc00031.1.g00290.1.sm.mkhc, Zpz_sc00227.1.g00070.1.am.mk,
Zpz_sc03257.1.g00030.1.am.mk, Zpz_sc00237.1.g00160.1.sm.mkhc, Zpz_sc00016.1.g01000.1.am.mk, Zpz_sc03295.1.g00020.1.am.mkhc, Zpz_sc04271.1.g00060.1.am.mk, Zpz_sc00161.1.g00480.1.sm.mk, Zpz_sc00145.1.g00490.1.sm.mk, Zpz_sc00622.1.g00180.1.sm.mkhc, Zpz_sc00793.1.g00070.1.sm.mk, Zpz_sc00016.1.g00860.1.am.mk, Zpz_sc01330.1.g00010.1.am.mk, Zpz_sc01548.1.g00110.1.am.mk, Zpz_sc03894.1.g00020.1.am.mkhc, Zpz_sc01942.1.g00100.1.am.mkhc, Zpz_sc00445.1.g00020.1.am.mk, Zpz_sc00001.1.g01550.1.am.mk, Zpz_sc00661.1.g00040.1.am.mk, Zpz_sc02665.1.g00010.1.am.mk, Zpz_sc04399.1.g00030.1.am.mk, Zpz_sc01318.1.g00020.1.sm.mkhc, Zpz_sc02500.1.g00010.1.sm.mk, Zpz_sc01609.1.g00160.1.es.mkhc, Zpz_sc02666.1.g00020.1.am.mk, Zpz_sc00499.1.g00260.1.am.mk, Zpz_sc00107.1.g00420.1.sm.mkhc,
Zpz_sc01022.1.g00040.1.am.mkhc, Zpz_sc00525.1.g00040.1.am.mk, Zpz_sc00422.1.g00230.1.am.mk, Zpz_sc00535.1.g00010.1.am.mk, Zpz_sc00948.1.g00170.1.am.mk, Zpz_sc03942.1.g00040.1.sm.mkhc, Zpz_sc00279.1.g00210.1.sm.mkhc, Zpz_sc00471.1.g00320.1.sm.mk, Zpz_sc04239.1.g00030.1.sm.mkhc, Zpz_sc01374.1.g00120.1.am.mk, Zpz_sc00664.1.g00090.1.sm.mk, Zpz_sc00001.1.g01850.1.am.mkhc, Zpz_sc00109.1.g00320.1.sm.mk, Zpz_sc00169.1.g00130.1.am.mk, Zpz_sc02659.1.g00010.1.sm.mkhc, Zpz_sc00452.1.g00180.1.sm.mkhc, Zpz_sc00866.1.g00040.1.am.mk, Zpz_sc04989.1.g00030.1.sm.mk, Zpz_sc01619.1.g00010.1.am.mk, Zpz_sc00414.1.g00180.1.sm.mkhc, Zpz_sc01793.1.g00150.1.sm.mkhc, Zpz_sc01341.1.g00090.1.sm.mk, Zpz_sc00495.1.g00410.1.sm.mk, Zpz_sc01346.1.g00120.1.am.mk, Zpz_sc00553.1.g00180.1.sm.mkhc,
Zpz_sc04810.1.g00040.1.am.mk, Zpz_sc01957.1.g00070.1.am.mk, Zpz_sc01434.1.g00060.1.sm.mk, Zpz_sc00058.1.g00560.1.sm.mk, Zpz_sc03646.1.g00020.1.am.mkhc, Zpz_sc02919.1.g00050.1.am.mk, Zpz_sc00585.1.g00180.1.am.mk, Zpz_sc01134.1.g00080.1.am.mk, Zpz_sc00214.1.g00010.1.sm.mkhc, Zpz_sc00998.1.g00210.1.am.mk, Zpz_sc02499.1.g00020.1.sm.mk, Zpz_sc01132.1.g00210.1.sm.mk, Zpz_sc03809.1.g00020.1.am.mk, Zpz_sc04473.1.g00010.1.am.mk, Zpz_sc00166.1.g00010.1.sm.mk, Zpz_sc00767.1.g00080.1.es.mkhc, Zpz_sc00358.1.g00220.1.sm.mkhc, Zpz_sc01196.1.g00280.1.sm.mk, Zpz_sc01663.1.g00170.1.am.mk, Zpz_sc04021.1.g00050.1.am.mkhc, Zpz_sc01721.1.g00030.1.am.mk, Zpz_sc00627.1.g00130.1.am.mk, Zpz_sc03625.1.g00040.1.am.mkhc, Zpz_sc02133.1.g00030.1.am.mk, Zpz_sc01170.1.g00190.1.sm.mkhc,
Zpz_sc02074.1.g00050.1.am.mk, Zpz_sc00053.1.g00160.1.sm.mk, Zpz_sc00137.1.g00360.1.am.mkhc, Zpz_sc01842.1.g00030.1.sm.mk, Zpz_sc00239.1.g00160.1.am.mk, Zpz_sc00499.1.g00250.1.am.mkhc, Zpz_sc00277.1.g00100.1.sm.mkhc, Zpz_sc03894.1.g00030.1.am.mk, Zpz_sc00591.1.g00130.1.sm.mkhc, Zpz_sc00223.1.g00040.1.am.mk, Zpz_sc01052.1.g00050.1.am.mk, Zpz_sc03278.1.g00040.1.sm.mk, Zpz_sc00627.1.g00420.1.sm.mk, Zpz_sc00907.1.g00090.1.sm.mkhc, Zpz_sc01425.1.g00070.1.am.mk, Zpz_sc03298.1.g00050.1.sm.mk, Zpz_sc00878.1.g00180.1.am.mk, Zpz_sc01814.1.g00040.1.am.mk, Zpz_sc00445.1.g00080.1.sm.mkhc, Zpz_sc00006.1.g00530.1.am.mk, Zpz_sc00780.1.g00010.1.am.mk, Zpz_sc02459.1.g00120.1.am.mk, Zpz_sc01584.1.g00110.1.sm.mkhc, Zpz_sc03349.1.g00040.1.am.mk, Zpz_sc00032.1.g00130.1.am.mkhc,
Zpz_sc01196.1.g00270.1.am.mk, Zpz_sc00034.1.g00150.1.sm.mk, Zpz_sc00344.1.g00100.1.sm.mkhc, Zpz_sc04473.1.g00020.1.am.mk, Zpz_sc02282.1.g00030.1.sm.mk, Zpz_sc01901.1.g00050.1.am.mk, Zpz_sc00831.1.g00100.1.am.mk
